L-tryptophan biosynthesis in Penicillium coprophilum

Class: Amino-acid biosynthesis. Proteins placed by automatic annotation (unreviewed entries).

Sub-pathway: L-tryptophan from chorismate
Step 4 of 5: indole-3-glycerol-phosphate synthase (EC 4.1.1.48); phosphoribosylanthranilate isomerase (EC 5.3.1.24); anthranilate synthase (EC 4.1.3.27). Genes: PENCOP_c005G06792 (A0A1V6UR24)
  1-(2-carboxyphenylamino)-1-deoxy-D-ribulose 5-phosphate + H(+) = (1S,2R)-1-C-(indol-3-yl)glycerol 3-phosphate + CO2 + H2O [RHEA:23476]
  N-(5-phospho-beta-D-ribosyl)anthranilate = 1-(2-carboxyphenylamino)-1-deoxy-D-ribulose 5-phosphate [RHEA:21540]
  chorismate + L-glutamine = anthranilate + pyruvate + L-glutamate + H(+) [RHEA:21732]
Step 5 of 5: tryptophan synthase (EC 4.2.1.20). Genes: PENCOP_c001G04756 (A0A1V6V8Y0)
  (1S,2R)-1-C-(indol-3-yl)glycerol 3-phosphate + L-serine = D-glyceraldehyde 3-phosphate + L-tryptophan + H2O [RHEA:10532]

Not placed at a step:
Other members. Genes: PENCOP_c003G08782 (A0A1V6UYU5)
